Virulence (virB operon activation) (SMP0540404)

Organism: Salmonella enterica subsp. enterica serovar Agona str. SL483
Category: Metabolite Pathway / Disease
Propagated by homology from SMP0290505

Summary
The virB operon is the largest operon within the virulence regulon, consisting of 11 genes, virB1 to virB11, and is responsible for transferring T-DNA and effector proteins from the bacterium into the plant cell during infection. VirB1 encodes a lytic transglycosylase that degrades the bacterial peptidoglycan cell wall, facilitating insertion and assembly of T4SS. virB2 encodes the major pilin subunit, which is processed and polymerized to form the T-pilus, which is essential for DNA transfer to the plant cell. VirB3 encodes an inner membrane protein necessary for T-DNA secretion and it interacts with virb4 to facilitate formation of the T-pilus. virB4 and VirB11 encode ATPases that generates energy necessary for T-DNA transport across the membrane. VirB5 forms the minor pilin subunit of the T-pilus. virB6 encodes an inner mermbrane protein involved in the transport of virulence factors through the T4SS and also stabilizes virB5 and virB3 and virB7 formation. virB7 encodes an outer membrane lipoprotein, which together with virB9 anchor the T4SS to the bacterial outer membrane. VirB8 encodes a membrane protein that serves as a scaffold for T4SS assembly. virB9 encodes an outer membrane-associated protein that is part of the T4SS channel and lastly, virB10 encodes a transmembrane protein that forms part of the channel through which T-DNA as well as virB2 and virB5 factors are translocated.

Compounds and other labels in the diagram
Adenosine diphosphate; Adenosine triphosphate; Phosphate; Promoter; Water